# Pentose phosphate pathway - Thermosipho sp. 1070
KEGG pathway ther00030
Organism: Thermosipho sp. 1070 (Prokaryotes > Bacteria > Thermotogota > Thermosipho)
Derived from the reference map by orthology, which does not show that the pathway is active here.
Class: Metabolism > Carbohydrate metabolism

## Pentose phosphate pathway, non-oxidative phase, fructose-6P => ribose-5P (module M00007, complete in this genome)
1) D-Fructose 6-phosphate + D-Glyceraldehyde 3-phosphate <=> D-Erythrose 4-phosphate + D-Xylulose 5-phosphate (R01067, EC 2.2.1.1). Catalysed by transketolase: Y592_00210.
2) D-Erythrose 4-phosphate + D-Fructose 6-phosphate <=> Sedoheptulose 7-phosphate + D-Glyceraldehyde 3-phosphate. Sedoheptulose 7-phosphate + D-Glyceraldehyde 3-phosphate <=> D-Erythrose 4-phosphate + D-Fructose 6-phosphate (R08575, EC 2.2.1.2). Catalysed by transaldolase: Y592_08900.
3) Sedoheptulose 7-phosphate + D-Glyceraldehyde 3-phosphate <=> D-Ribose 5-phosphate + D-Xylulose 5-phosphate (R01641, EC 2.2.1.1). Catalysed by transketolase: Y592_00210.
4) D-Xylulose 5-phosphate <=> D-Ribulose 5-phosphate. D-Ribulose 5-phosphate <=> D-Xylulose 5-phosphate (R01529, EC 5.1.3.1). Catalysed by ribulose-phosphate 3-epimerase: Y592_08235.
5) D-Ribulose 5-phosphate <=> D-Ribose 5-phosphate. D-Ribose 5-phosphate <=> D-Ribulose 5-phosphate (R01056, EC 5.3.1.6). Catalysed by ribose 5-phosphate isomerase B: Y592_06795.

## Pentose phosphate pathway (Pentose phosphate cycle) (module M00004, partly present)
1) beta-D-Glucose 6-phosphate => D-Glucono-1,5-lactone 6-phosphate. Reaction R02736 or R10907. No gene is listed for this step.
2) D-Glucono-1,5-lactone 6-phosphate => 6-Phospho-D-gluconate. Reaction R02035. No gene is listed for this step.
3) 6-Phospho-D-gluconate => D-Ribulose 5-phosphate. Reaction R01528 or R10221. No gene is listed for this step.
4) D-Ribulose 5-phosphate <=> D-Xylulose 5-phosphate. Reaction R01529 (Y592_08235), as in step 4 of module M00007.
5) From the product of step 3: D-Ribulose 5-phosphate <=> D-Ribose 5-phosphate. Reaction R01056 (Y592_06795), as in step 5 of module M00007.
6) D-Ribose 5-phosphate + D-Xylulose 5-phosphate <=> Sedoheptulose 7-phosphate + D-Glyceraldehyde 3-phosphate. Reaction R01641 (Y592_00210), as in step 3 of module M00007.
7) Sedoheptulose 7-phosphate + D-Glyceraldehyde 3-phosphate <=> D-Erythrose 4-phosphate + D-Fructose 6-phosphate. Reaction R08575 (Y592_08900), as in step 2 of module M00007.
8) D-Erythrose 4-phosphate + D-Xylulose 5-phosphate <=> D-Fructose 6-phosphate + D-Glyceraldehyde 3-phosphate. Reaction R01067 (Y592_00210), as in step 1 of module M00007.
9) D-Fructose 6-phosphate <=> alpha-D-Glucose 6-phosphate. alpha-D-Glucose 6-phosphate <=> D-Fructose 6-phosphate (R13199, EC 5.3.1.9). Catalysed by glucose-6-phosphate isomerase: Y592_00775.
10) alpha-D-Glucose 6-phosphate <=> beta-D-Glucose 6-phosphate (R02739, EC 5.3.1.9). Catalysed by glucose-6-phosphate isomerase: Y592_00775.

## Formaldehyde assimilation, ribulose monophosphate pathway (module M00345, partly present)
1) D-Ribulose 5-phosphate + Formaldehyde <=> D-arabino-Hex-3-ulose 6-phosphate. Reaction R05338. No gene is listed for this step.
2) D-arabino-Hex-3-ulose 6-phosphate <=> D-Fructose 6-phosphate. Reaction R05339. No gene is listed for this step.
3) D-Fructose 6-phosphate => D-Fructose 1,6-bisphosphate. ATP + D-Fructose 6-phosphate <=> ADP + D-Fructose 1,6-bisphosphate (R00756, EC 2.7.1.11). Catalysed by 6-phosphofructokinase 1: Y592_08785; 6-phosphofructokinase 2: Y592_00730; ATP-dependent phosphofructokinase / diphosphate-dependent phosphofructokinase: Y592_05095, Y592_01055.
4) D-Fructose 1,6-bisphosphate <=> D-Glyceraldehyde 3-phosphate. D-Fructose 1,6-bisphosphate <=> Glycerone phosphate + D-Glyceraldehyde 3-phosphate (R01068, EC 4.1.2.13). Catalysed by fructose-bisphosphate aldolase, class II: Y592_07205.

## Further reactions
* D-Ribose 5-phosphate <=> 5-Phospho-alpha-D-ribose 1-diphosphate. ATP + D-Ribose 5-phosphate <=> AMP + 5-Phospho-alpha-D-ribose 1-diphosphate (R01049, EC 2.7.6.1). Catalysed by ribose-phosphate pyrophosphokinase: Y592_01965.
* D-Fructose 6-phosphate <=> D-Fructose 1,6-bisphosphate. Diphosphate + D-Fructose 6-phosphate <=> Orthophosphate + D-Fructose 1,6-bisphosphate (R00764, EC 2.7.1.90). Catalysed by ATP-dependent phosphofructokinase / diphosphate-dependent phosphofructokinase: Y592_05095, Y592_01055.
* D-Fructose 1,6-bisphosphate => D-Fructose 6-phosphate. D-Fructose 1,6-bisphosphate + H2O <=> D-Fructose 6-phosphate + Orthophosphate (R00762, EC 3.1.3.11). Catalysed by fructose-1,6-bisphosphatase II: glpX (Y592_05170).
* alpha-D-Glucose 6-phosphate <=> beta-D-Fructose 6-phosphate (R02740, EC 5.3.1.9). Catalysed by glucose-6-phosphate isomerase: Y592_00775.
* D-Glycerate => 2-Phospho-D-glycerate. D-Glycerate + ATP <=> 2-Phospho-D-glycerate + ADP (R08572, EC 2.7.1.165). Catalysed by glycerate 2-kinase: Y592_01600.
* D-Ribose <=> D-Ribose 5-phosphate. ATP + D-Ribose <=> ADP + D-Ribose 5-phosphate (R01051, EC 2.7.1.15). Catalysed by ribokinase: Y592_03540.
* alpha-D-Ribose 1-phosphate <=> D-Ribose 5-phosphate (R01057, EC 5.4.2.2). Catalysed by phosphoglucomutase: Y592_04710.
* 2-Deoxy-D-ribose 5-phosphate <=> D-Glyceraldehyde 3-phosphate. 2-Deoxy-D-ribose 5-phosphate <=> D-Glyceraldehyde 3-phosphate + Acetaldehyde (R01066, EC 4.1.2.4). Catalysed by deoxyribose-phosphate aldolase: Y592_02345.
* Deoxyribose <=> 2-Deoxy-D-ribose 5-phosphate. 2-Deoxy-D-ribose 5-phosphate + ADP <=> Deoxyribose + ATP (R02750, EC 2.7.1.15). Catalysed by ribokinase: Y592_03540.

## Modules complete in this genome
* PRPP biosynthesis, ribose-5P => PRPP (M00005)
* Pentose phosphate pathway, non-oxidative phase, fructose-6P => ribose-5P (M00007)
